UDP-alpha-D-glucuronate biosynthesis in Geodermatophilus ruber

Class: Nucleotide-sugar biosynthesis. Proteins placed by automatic annotation (unreviewed entries).

Sub-pathway: UDP-alpha-D-glucuronate from UDP-alpha-D-glucose
Step 1 of 1: UDP-glucose 6-dehydrogenase (EC 1.1.1.22). Genes: SAMN04488085_104370 (A0A1I4DGG8)
  UDP-alpha-D-glucose + 2 NAD(+) + H2O = UDP-alpha-D-glucuronate + 2 NADH + 3 H(+) [RHEA:23596]
